FMN biosynthesis in Streptomyces lonarensis

Class: Cofactor biosynthesis. Proteins placed by automatic annotation (unreviewed entries).

Sub-pathway: FMN from riboflavin (ATP route)
Step 1 of 1: riboflavin kinase (EC 2.7.1.26); FAD synthase (EC 2.7.7.2). Genes: HCN56_12965 (A0A7X6HZB0)
  riboflavin + ATP = FMN + ADP + H(+) [RHEA:14357]
  FMN + ATP + H(+) = FAD + diphosphate [RHEA:17237]
